Vesicle trafficking > target membrane tethering > TRAPP (Trafficking-Protein-Particle) complexes > TRAPP-I/II/III complex-shared components > BET5 component
Cyanidioschyzon merolae, MapMan bin assignment (Mercator4 X4, Ensembl Plants 39)

Identifier: 22.7.7.1.1
Parent bin: Vesicle trafficking > target membrane tethering > TRAPP (Trafficking-Protein-Particle) complexes > TRAPP-I/II/III complex-shared components

Genes assigned to this bin (1):
- CYME_CMS324C (hypothetical protein)
